Mir100hgl
Organism: Rattus norvegicus (translated from human by orthology)
Evidence: text mining, prediction, high-throughput screens or automatic expansion of pathway diagrams; not curated as such by hand
Identifier: M0R660

Text-mined or predicted regulation:
1. Akt1 (RAC-alpha serine/threonine-protein kinase) acts on Mir100hgl [REACH; PMID 23332158]
2. Lck acts on Mir100hgl [NetworKIN; PMID 17570479]
3. Epas1 induces transcription of Mir100hgl [ExTRI, PAZAR, DoRothEA confidence D; PMID 12697324, 20061373]
4. A0A0G2JSI8 induces transcription of Mir100hgl [ExTRI; PMID 17553795]
5. Egr1 induces transcription of Mir100hgl [ENCODE-distal, ExTRI, PAZAR, DoRothEA confidence D; PMID 1625685]
6. Esr1 induces transcription of Mir100hgl [ExTRI; PMID 17553795]
7. Pgr represses transcription of Mir100hgl [GEREDB; PMID 15225997]
8. Sp1 (Transcription factor Sp1) induces transcription of Mir100hgl [ExTRI; PMID 21338575]
9. Tbx2 represses transcription of Mir100hgl [ExTRI, GEREDB; PMID 9710594]
10. Transcription factors without a cited paper, each regulates transcription of Mir100hgl: A0A0A0MY02, A6KIC0, Tgif2, Zfx [ReMap, DoRothEA confidence D]; A0A8I5ZMQ8 [ENCODE-distal, PAZAR, DoRothEA confidence D]; A6J8V5, A6JNT8, Jund, Sin3a [ENCODE-proximal]; E2f4, Ets1, Hnf4a, Mitf, Tfap2c [PAZAR, DoRothEA confidence D]; Ep300, Fosl2, Gata2, Jun, Max, Smarcc1, Yy1 [ENCODE-distal]; Esr2 [JASPAR, ReMap, DoRothEA confidence C]; Tfdp1 [HOCOMOCO, ReMap, DoRothEA confidence C]